A KEGG organism pathway
Organism: Corynebacterium pseudodiphtheriticum (Prokaryotes > Bacteria > Actinomycetota > Corynebacterium)
Genes are placed on KEGG's reference pathway by orthology. The organism may not use every step.
Only part of this genome's gene assignments is listed here.

Reaction sequence 1
(1) Pimeloyl-[acyl-carrier protein] => 8-Amino-7-oxononanoate. Pimeloyl-[acyl-carrier protein] + L-Alanine <=> 8-Amino-7-oxononanoate + Acyl-carrier protein + CO2 (R10124, EC 2.3.1.47). Catalysed by 8-amino-7-oxononanoate synthase: L9H27_04600.
(2) New starting compound: Pimeloyl-CoA => 8-Amino-7-oxononanoate. Pimeloyl-CoA + L-Alanine <=> 8-Amino-7-oxononanoate + CoA + CO2 (R03210, EC 2.3.1.47). Catalysed by 8-amino-7-oxononanoate synthase: L9H27_04600.
(3) 8-Amino-7-oxononanoate => 7,8-Diaminononanoate. S-Adenosyl-L-methionine + 8-Amino-7-oxononanoate <=> S-Adenosyl-4-methylthio-2-oxobutanoate + 7,8-Diaminononanoate (R03231, EC 2.6.1.62). Catalysed by adenosylmethionine---8-amino-7-oxononanoate aminotransferase: L9H27_02360.
(4) 7,8-Diaminononanoate => Dethiobiotin. ATP + 7,8-Diaminononanoate + CO2 <=> ADP + Orthophosphate + Dethiobiotin (R03182, EC 6.3.3.3). Catalysed by dethiobiotin synthetase: L9H27_02365.
(5) Dethiobiotin => Biotin. Dethiobiotin + Sulfur donor + 2 S-Adenosyl-L-methionine + 2 e- + 2 H+ <=> Biotin + 2 L-Methionine + 2 5'-Deoxyadenosine (R01078, EC 2.8.1.6). Catalysed by biotin synthase: bioB (L9H27_00265).

Further reactions
* Malonyl-[acp] methyl ester => 3-Ketoglutaryl-[acp] methyl ester. Malonyl-[acp] methyl ester + Malonyl-[acyl-carrier protein] <=> 3-Ketoglutaryl-[acp] methyl ester + CO2 + Acyl-carrier protein (R10115, EC 2.3.1.179). Catalysed by 3-oxoacyl-[acyl-carrier-protein] synthase II: L9H27_10495.
* 3-Ketoglutaryl-[acp] methyl ester => 3-Hydroxyglutaryl-[acp] methyl ester. 3-Ketoglutaryl-[acp] methyl ester + NADPH + H+ <=> 3-Hydroxyglutaryl-[acp] methyl ester + NADP+ (R10116, EC 1.1.1.100). Catalysed by 3-oxoacyl-[acyl-carrier protein] reductase: L9H27_01125.
* Glutaryl-[acp] methyl ester => 3-Ketopimeloyl-[acp] methyl ester. Glutaryl-[acp] methyl ester + Malonyl-[acyl-carrier protein] <=> 3-Ketopimeloyl-[acp] methyl ester + CO2 + Acyl-carrier protein (R10119, EC 2.3.1.179). Catalysed by 3-oxoacyl-[acyl-carrier-protein] synthase II: L9H27_10495.
* 3-Ketopimeloyl-[acp] methyl ester => 3-Hydroxypimeloyl-[acp] methyl ester. 3-Ketopimeloyl-[acp] methyl ester + NADPH + H+ <=> 3-Hydroxypimeloyl-[acp] methyl ester + NADP+ (R10120, EC 1.1.1.100). Catalysed by 3-oxoacyl-[acyl-carrier protein] reductase: L9H27_01125.
* Pimelate => Pimeloyl-CoA. ATP + Pimelate + CoA <=> AMP + Diphosphate + Pimeloyl-CoA (R03209, EC 6.2.1.14). Catalysed by 6-carboxyhexanoate--CoA ligase: L9H27_04605.
* 8-Amino-7-(carboxyamino)nonanoate => Dethiobiotin. 8-Amino-7-(carboxyamino)nonanoate + ATP <=> Dethiobiotin + ADP + Orthophosphate (R12934, EC 6.3.3.3). Catalysed by dethiobiotin synthetase: L9H27_02365.
* Biotin => Biotinyl-5'-AMP. ATP + Biotin <=> Diphosphate + Biotinyl-5'-AMP (R01074, EC 6.3.4.15). Catalysed by BirA family transcriptional regulator, biotin operon repressor / biotin---[acetyl-CoA-carboxylase] ligase: L9H27_07970.
* Biotinyl-5'-AMP => Holo-[carboxylase]. Biotinyl-5'-AMP + Apo-[carboxylase] <=> AMP + Holo-[carboxylase] (R05145, EC 6.3.4.15). Catalysed by BirA family transcriptional regulator, biotin operon repressor / biotin---[acetyl-CoA-carboxylase] ligase: L9H27_07970.

This pathway is Biotin metabolism - Corynebacterium pseudodiphtheriticum.
KEGG pathway cpsp00780
Class: Metabolism > Metabolism of cofactors and vitamins

Modules complete in this genome
* Biotin biosynthesis, pimeloyl-ACP/CoA => biotin (M00123)
* Biotin biosynthesis, BioW pathway, pimelate => pimeloyl-CoA => biotin (M00577)
